Organism: Melghiribacillus thermohalophilus. Proteins placed by automatic annotation (unreviewed entries).

Sub-pathway: CDP-diacylglycerol from sn-glycerol 3-phosphate
Step 3 of 3: phosphatidate cytidylyltransferase (EC 2.7.7.41). Genes: EDD68_10190 (A0A4R3NAW9)
  a 1,2-diacyl-sn-glycero-3-phosphate + CTP + H(+) = a CDP-1,2-diacyl-sn-glycerol + diphosphate [RHEA:16229]

Pathway: CDP-diacylglycerol biosynthesis (phospholipid metabolism) in Melghiribacillus thermohalophilus.
